# Bacillus sp. Man122

Carbohydrate-active enzymes of this genome, by CAZy family (locus or protein name [GenBank protein]).
Taxonomy ID: 2912825
Lineage: cellular organisms; Bacteria; Bacillati; Bacillota; Bacilli; Caryophanales; Bacillaceae; Bacillus; unclassified Bacillus (in: firmicutes)
Glycoside Hydrolases (GH) in 50 proteins; GlycosylTransferases (GT) in 43 proteins; Polysaccharide Lyases (PL) in 7 proteins; Carbohydrate Esterases (CE) in 11 proteins; Carbohydrate-Binding Modules (CBM) in 27 proteins

GH1
  MAK48_20695 (BglA) [UKS38747.1]
  MAK48_20260 (BglH) [UKS38662.1]
  MAK48_03205 (GmuD) [UKS39395.1]
  MAK48_01975 (BglC) [UKS39173.1]
GH3
  MAK48_01055 (NagZ) [UKS39003.1]
GH4
  MAK48_19920 (LicH) [UKS38596.1]
  MAK48_15500 (MelA) [UKS37772.1]
  MAK48_03935 (LplD) [UKS39524.1]
  MAK48_04445 (GlvA) [UKS39624.1]
GH5+CBM3
  MAK48_10010 (EglS) [UKS40671.1]
GH11
  MAK48_10405 (XynA) [UKS36802.1]
GH13
  MAK48_04260 (TreC) [UKS39587.1]
  MAK48_01675 [UKS39119.1]
  MAK48_16135 [UKS37872.1]
  MAK48_17830 (MalL) [UKS38195.1]
GH13+CBM26
  MAK48_01775 (AmyE) [UKS39138.1]
GH16
  MAK48_20165 (BglS) [UKS38644.1]
GH18
  MAK48_07505 (fragment) [UKS40185.1]
  MAK48_17560 [UKS38144.1]
GH23
  MAK48_10590 [UKS36834.1]
  MAK48_06280 (CwlQ) [UKS40755.1]
GH26
  MAK48_03225 (GmuG) [UKS39399.1]
GH30
  MAK48_10020 (XynC) [UKS40673.1]
GH32
  MAK48_17775 (LevB) [UKS38185.1]
  MAK48_19640 (SacA) [UKS38542.1]
GH32+CBM66
  MAK48_13810 (SacC) [UKS40790.1]
GH42
  MAK48_17615 (GanA) [UKS38155.1]
  MAK48_03910 (YesZ) [UKS39519.1]
GH43
  MAK48_14760 (AbnA) [UKS37628.1]
  MAK48_20295 (AbnB) [UKS38669.1]
GH43+CBM6
  MAK48_10025 (XynD) [UKS40674.1]
GH43+CBM91
  MAK48_09700 (XynB) [UKS40613.1]
GH46
  MAK48_13730 (CsN) [UKS37432.1]
GH51
  MAK48_14715 (AbfA) [UKS37620.1]
  MAK48_14600 (AbfB) [UKS37598.1]
GH53
  MAK48_17610 (GanB) [UKS38154.1]
GH65
  MAK48_17835 (MdxK) [UKS38196.1]
GH68
  MAK48_17770 (SacB) [UKS38184.1]
GH73
  MAK48_09575 [UKS40589.1]
  MAK48_16035 (LytG) [UKS37854.1]
  MAK48_18470 (LytD) [UKS38315.1]
GH105
  MAK48_15415 (RmgQ) [UKS40800.1]
  MAK48_03870 (YesR) [UKS39511.1]
GH126
  MAK48_02440 [UKS39259.1]
GH171
  MAK48_01050 [UKS39002.1]
GT1
  MAK48_10745 [UKS36863.1]
  MAK48_03145 [UKS39383.1]
  MAK48_06650 [UKS40017.1]
GT2
  MAK48_04650 [UKS39665.1]
  MAK48_18410 [UKS38306.1]
  MAK48_04020 [UKS39540.1]
  MAK48_17685 [UKS38168.1]
  MAK48_17695 [UKS38170.1]
  MAK48_10945 (CgeD) [UKS36902.1]
  MAK48_18335 [UKS38292.1]
  MAK48_07290 [UKS40142.1]
  MAK48_02455 [UKS39261.1]
  MAK48_18405 (GgaB) [UKS38305.1]
  MAK48_19575 (SpsA) [UKS38529.1]
  MAK48_07030 [UKS40091.1]
  MAK48_19610 [UKS38536.1]
  MAK48_17710 (EpsE) [UKS38173.1]
GT4
  MAK48_15795 [UKS37831.1]
  MAK48_18330 [UKS40817.1]
  MAK48_18445 (TagE) [UKS38310.1]
  MAK48_17705 [UKS38172.1]
  MAK48_17715 [UKS38174.1]
  MAK48_15810 (CotsA) [UKS37834.1]
  MAK48_18355 [UKS38296.1]
  MAK48_11395 (BshA) [UKS36990.1]
GT5
  MAK48_15830 (GlgA) [UKS37838.1]
GT8
  MAK48_19845 [UKS38581.1]
GT26
  MAK48_18455 (TagA) [UKS38312.1]
GT28
  MAK48_11095 [UKS36932.1]
  MAK48_07270 [UKS40138.1]
  MAK48_08255 (MurG) [UKS40330.1]
GT35
  MAK48_15825 (GlgP) [UKS37837.1]
GT51
  MAK48_16250 [UKS37894.1]
  MAK48_05520 [UKS39810.1]
  MAK48_11325 [UKS36976.1]
  MAK48_19375 [UKS38489.1]
GT119
  MAK48_19680 (RodA) [UKS38550.1]
  MAK48_08250 (SpovE) [UKS40329.1]
  MAK48_08065 (FtsW) [UKS40293.1]
GT122
  MAK48_17700 (EpsG) [UKS38171.1]
GTnc
  MAK48_04025 [UKS39541.1]
  MAK48_04015 [UKS39539.1]
  MAK48_19545 [UKS38523.1]
PL1
  MAK48_04140 [UKS39563.1]
  MAK48_10295 [UKS36780.1]
PL3
  MAK48_18030 (PelC) [UKS38233.1]
PL9
  MAK48_18820 [UKS38383.1]
PL11
  MAK48_03900 (RhgX) [UKS39517.1]
  MAK48_03895 (RhgW) [UKS39516.1]
PL26
  MAK48_03915 [UKS39520.1]
CE4
  MAK48_09000 [UKS40477.1]
  MAK48_04340 (PdaA) [UKS39603.1]
  MAK48_00935 (PdaB) [UKS38995.1]
  MAK48_06590 (PdaC) [UKS40005.1]
  MAK48_05280 [UKS39767.1]
CE7
  MAK48_01845 (CaH) [UKS39151.1]
CE9
  MAK48_18060 (NagA) [UKS38239.1]
CE12
  MAK48_03905 [UKS39518.1]
  MAK48_20190 [UKS38649.1]
  MAK48_03880 (RhgT) [UKS39513.1]
CE14
  MAK48_11400 (Bshb1) [UKS36991.1]
CBM34+GH13
  MAK48_17860 (MdxD) [UKS38201.1]
CBM48+GH13
  MAK48_15845 (GlgB) [UKS37841.1]
CBM50
  MAK48_14400 (SpoviD) [UKS37559.1]
  MAK48_07500 [UKS40184.1]
  MAK48_06775 [UKS40042.1]
  MAK48_11675 [UKS37044.1]
  MAK48_09610 [UKS40596.1]
  MAK48_07495 (YkvP) [UKS40183.1]
  MAK48_13230 [UKS37341.1]
  MAK48_14255 (SafA) [UKS37530.1]
  MAK48_06980 [UKS40082.1]
  MAK48_07645 [UKS40762.1]
  MAK48_06915 [UKS40069.1]
CBM50+CBM50
  MAK48_10630 [UKS36841.1]
CBM50+CBM50+CBM50
  MAK48_05165 (LytE) [UKS39745.1]
CBM50+CBM50+CBM50+CBM50
  MAK48_10740 (CwlS) [UKS36862.1]
CBM50+CBM50+CBM50+CBM50+CBM50
  MAK48_05140 (LytF) [UKS39740.1]
CBM50+CBM50+GH18
  MAK48_03140 [UKS39382.1]
  MAK48_00110 [UKS38856.1]
CBM63
  MAK48_10285 (ExlX) [UKS36778.1]
CBM68+CBM48+GH13
  MAK48_15325 (PulA) [UKS37740.1]